Starch and sucrose metabolism in Jannaschia sp. CCS1
Subsystem of KBase model GCF_000013565.1, a genome-scale metabolic model of Jannaschia sp. CCS1. It holds 5 reactions and 5 genes.
The model file names no subsystems; reactions are grouped by the subsystem or pathway that their identifiers have in BiGG, VMH, KEGG or MetaCyc, so a group may be only a fragment of its pathway.

- H2O + Maltose -> 2 D-Glucose in the cytosol. maltose glucohydrolase (EC 3.2.1.20), encoded by JANN_RS15770.
- ATP + Glucose-1-phosphate <-> PPi + ADPglucose in the cytosol. ATP:alpha-D-glucose-1-phosphate adenylyltransferase (EC 2.7.7.27), encoded by JANN_RS15780.
- H2O + CELB -> 2 beta-D-Glucose in the cytosol. cellobiose glucohydrolase (EC 3.2.1.21), encoded by JANN_RS20700 and JANN_RS09860.
- H2O + Trehalose 6-phosphate -> Phosphate + TRHL in the cytosol. Trehalose-6-phosphate phosphohydrolase (EC 3.1.3.12), encoded by JANN_RS10450.
- H2O + CELB -> 2 D-Glucose in the cytosol. cellobiose glucohydrolase (EC 3.2.1.21, 3.2.1.74), encoded by JANN_RS20700 and JANN_RS09860.

Genes: JANN_RS15770, JANN_RS15780, JANN_RS20700, JANN_RS09860, JANN_RS10450